Glycolate biosynthesis in Sphingomonas oleivorans

Class: Organic acid metabolism. Proteins placed by automatic annotation (unreviewed entries).

Sub-pathway: glycolate from 2-phosphoglycolate
Step 1 of 1: phosphoglycolate phosphatase (EC 3.1.3.18). Genes: gph (CLG96_01595, A0A2T5G153)
  2-phosphoglycolate + H2O = glycolate + phosphate [RHEA:14369]
